Glycosylphosphatidylinositol-anchor biosynthesis in Streptomyces diacarni

Class: Glycolipid biosynthesis. Proteins placed by automatic annotation (unreviewed entries).

Other members. Genes: DTL70_03560 (A0A367FB00)
